Organism: Halarsenatibacter silvermanii. Proteins placed by automatic annotation (unreviewed entries).

Member: UDP-N-acetylglucosamine diphosphorylase (EC 2.7.7.23); glucosamine-1-phosphate N-acetyltransferase (EC 2.3.1.157). Genes: glmU (SAMN04488692_11645, A0A1G9QDP0)
  N-acetyl-alpha-D-glucosamine 1-phosphate + UTP + H(+) = UDP-N-acetyl-alpha-D-glucosamine + diphosphate [RHEA:13509]
  alpha-D-glucosamine 1-phosphate + acetyl-CoA = N-acetyl-alpha-D-glucosamine 1-phosphate + CoA + H(+) [RHEA:13725]
Member: UDP-3-O-(3-hydroxymyristoyl)glucosamine N-acyltransferase (EC 2.3.1.191). Genes: lpxD (SAMN04488692_10229, A0A1G9HTJ4)
  a UDP-3-O-[(3R)-3-hydroxyacyl]-alpha-D-glucosamine + a (3R)-hydroxyacyl-[ACP] = a UDP-2-N,3-O-bis[(3R)-3-hydroxyacyl]-alpha-D-glucosamine + holo-[ACP] + H(+) [RHEA:53836]

Pathway: LPS lipid A biosynthesis (bacterial outer membrane biogenesis) in Halarsenatibacter silvermanii.
